AMP biosynthesis via de novo pathway in Colletotrichum asianum

Class: Purine metabolism. Proteins placed by automatic annotation (unreviewed entries).

Sub-pathway: AMP from IMP
Step 1 of 2: adenylosuccinate synthase (EC 6.3.4.4). Genes: GQ607_001064 (A0A8H3ZTF9)
  IMP + L-aspartate + GTP = N(6)-(1,2-dicarboxyethyl)-AMP + GDP + phosphate + 2 H(+) [RHEA:15753]
Step 2 of 2: adenylosuccinate lyase (EC 4.3.2.2). Genes: GQ607_006345 (A0A8H3WHK4)
  (2S)-2-[5-amino-1-(5-phospho-beta-D-ribosyl)imidazole-4-carboxamido]succinate = 5-amino-1-(5-phospho-beta-D-ribosyl)imidazole-4-carboxamide + fumarate [RHEA:23920]
  N(6)-(1,2-dicarboxyethyl)-AMP = fumarate + AMP [RHEA:16853]
